Organism: Arabidopsis thaliana
Source: MapMan bin assignment (Mercator4 X4, Ensembl Plants 39)

Genes assigned to this bin (3):
- AGD2
- AGD4 (ARF-GAP domain 4)
- SFC (ARF GTPase-activating protein)

MapMan bin: Vesicle trafficking > Coat protein I (COPI) coatomer machinery > ARF-GTPase-activating (ARF-GAP) activities > class I ARF-GAP protein
Identifier: 22.3.4.1
Parent bin: Vesicle trafficking > Coat protein I (COPI) coatomer machinery > ARF-GTPase-activating (ARF-GAP) activities
